Pyridoxine 5'-phosphate biosynthesis in Nitrobacter winogradskyi Nb-255

Class: Cofactor biosynthesis. Proteins placed by automatic annotation (unreviewed entries).

Sub-pathway: pyridoxine 5'-phosphate from D-erythrose 4-phosphate
Step 4 of 5: 4-hydroxythreonine-4-phosphate dehydrogenase (EC 1.1.1.262). Genes: pdxA (Nwi_1681, Q3SRZ9)
  4-(phosphooxy)-L-threonine + NAD(+) = 3-amino-2-oxopropyl phosphate + CO2 + NADH [RHEA:32275]
